(S)-3-hydroxy-3-methylglutaryl-CoA degradation in Aspergillus rambellii

Class: Metabolic intermediate metabolism. Proteins placed by automatic annotation (unreviewed entries).

Sub-pathway: acetoacetate from (S)-3-hydroxy-3-methylglutaryl-CoA
Step 1 of 1: hydroxymethylglutaryl-CoA lyase (EC 4.1.3.4). Genes: ARAM_006737 (A0A0F8UPT1), ARAM_002990 (A0A0F8V459)
  (3S)-3-hydroxy-3-methylglutaryl-CoA = acetoacetate + acetyl-CoA [RHEA:24404]
